L-rhamnose degradation in [Enterobacter] lignolyticus SCF1

Class: Carbohydrate degradation. Proteins placed by automatic annotation (unreviewed entries).

Sub-pathway: glycerone phosphate from L-rhamnose
Step 1 of 3: L-rhamnose isomerase (EC 5.3.1.14). Genes: rhaA (Entcl_4359, E3G5I5)
  L-rhamnopyranose = L-rhamnulose [RHEA:23160]
Step 2 of 3: rhamnulokinase (EC 2.7.1.5). Genes: rhaB (Entcl_4358, E3G5I4)
  L-rhamnulose + ATP = L-rhamnulose 1-phosphate + ADP + H(+) [RHEA:20117]
Step 3 of 3: rhamnulose-1-phosphate aldolase (EC 4.1.2.19). Genes: rhaD (Entcl_4360, E3G5I6)
  L-rhamnulose 1-phosphate = (S)-lactaldehyde + dihydroxyacetone phosphate [RHEA:19689]
